Organism: Saccharum spontaneum
Source: MapMan bin assignment (PLAZA 5.0)

Genes assigned to this bin (2):
- Sspon.01G0015020-1A
- Sspon.01G0015020-3D

MapMan bin: External stimuli response > virus > tobamovirus multiplication > replication host factor (TOM2A)
Identifier: 26.11.2.2
Parent bin: External stimuli response > virus > tobamovirus multiplication
